# Predicted complex PGPEP1-TNNI2-TNNT1
Organism: Homo sapiens
Complex Portal accession: CPX-20536

Components:
- TNNT1 (Troponin T, slow skeletal muscle, UniProt P13805)
- TNNI2 (Troponin I, fast skeletal muscle, UniProt P48788)
- PGPEP1 (Pyroglutamyl-peptidase 1, UniProt Q9NXJ5)

hu.MAP: huMAP3_09318.1
Evidence: machine learning method evidence used in automatic assertion (ECO:0008004)